# Amino acid metabolism > degradation > aromatic amino acid > tyrosine > maleylacetoacetate isomerase

Organism: Gossypium hirsutum
Source: MapMan bin assignment (PLAZA 5.0)

Genes assigned to this bin (4):
Gohir.D10G083000, Gohir.A10G068200, Gohir.A12G101900, Gohir.D12G104900

Identifier: 4.2.8.4.3
Parent bin: Amino acid metabolism > degradation > aromatic amino acid > tyrosine
